Organism: Sandaracinobacter neustonicus. Proteins placed by automatic annotation (unreviewed entries).

Other members. Genes: FJQ54_07375 (A0A501XMN7)

Pathway: fatty acid beta-oxidation (lipid metabolism) in Sandaracinobacter neustonicus.
